CTP biosynthesis via de novo pathway in Streptomyces kaniharaensis

Class: Pyrimidine metabolism. Proteins placed by automatic annotation (unreviewed entries).

Sub-pathway: UDP from UMP (UMPK route)
Step 1 of 1: UMP kinase (EC 2.7.4.22). Genes: pyrH (F7Q99_18475, A0A6N7KRF6)
  UMP + ATP = UDP + ADP [RHEA:24400]

Sub-pathway: CTP from UDP
Step 2 of 2: CTP synthase (glutamine hydrolyzing) (EC 6.3.4.2). Genes: pyrG (F7Q99_20980, A0A6N7KSQ5)
  UTP + L-glutamine + ATP + H2O = CTP + L-glutamate + ADP + phosphate + 2 H(+) [RHEA:26426]
  L-glutamine + H2O = L-glutamate + NH4(+) [RHEA:15889]
  UTP + NH4(+) + ATP = CTP + ADP + phosphate + 2 H(+) [RHEA:16597]
